Organism: Asticcacaulis biprosthecium C19. Proteins placed by automatic annotation (unreviewed entries).

Sub-pathway: N(2)-acetyl-L-ornithine from L-glutamate
Step 1 of 4: amino-acid N-acetyltransferase (EC 2.3.1.1); glutamate N-acetyltransferase (EC 2.3.1.35). Genes: argJ (ABI_09840, F4QGU5)
  L-glutamate + acetyl-CoA = N-acetyl-L-glutamate + CoA + H(+) [RHEA:24292]
  N(2)-acetyl-L-ornithine + L-glutamate = N-acetyl-L-glutamate + L-ornithine [RHEA:15349]
Step 2 of 4: acetylglutamate kinase (EC 2.7.2.8). Genes: argB (ABI_14930, F4QIZ1)
  N-acetyl-L-glutamate + ATP = N-acetyl-L-glutamyl 5-phosphate + ADP [RHEA:14629]
Step 3 of 4: N-acetyl-gamma-glutamyl-phosphate reductase (EC 1.2.1.38). Genes: argC (ABI_35160, F4QQK6)
  N-acetyl-L-glutamate 5-semialdehyde + phosphate + NADP(+) = N-acetyl-L-glutamyl 5-phosphate + NADPH + H(+) [RHEA:21588]
Step 4 of 4: acetylornithine transaminase (EC 2.6.1.11). Genes: argD (ABI_09280, F4QGN9)
  N(2)-acetyl-L-ornithine + 2-oxoglutarate = N-acetyl-L-glutamate 5-semialdehyde + L-glutamate [RHEA:18049]

Sub-pathway: carbamoyl phosphate from bicarbonate
Step 1 of 1: carbamoyl-phosphate synthase (glutamine-hydrolyzing) (EC 6.3.5.5). Genes: carA (ABI_17470, F4QKC9)
  hydrogencarbonate + L-glutamine + 2 ATP + H2O = carbamoyl phosphate + L-glutamate + 2 ADP + phosphate + 2 H(+) [RHEA:18633]
  L-glutamine + H2O = L-glutamate + NH4(+) [RHEA:15889]

Sub-pathway: L-arginine from L-ornithine and carbamoyl phosphate
Step 2 of 3: argininosuccinate synthase (EC 6.3.4.5). Genes: argG (ABI_04780, F4QK19)
  L-citrulline + L-aspartate + ATP = 2-(N(omega)-L-arginino)succinate + AMP + diphosphate + H(+) [RHEA:10932]
Step 3 of 3: argininosuccinate lyase (EC 4.3.2.1). Genes: argH (ABI_09650, F4QGS6)
  2-(N(omega)-L-arginino)succinate = fumarate + L-arginine [RHEA:24020]

Pathway: L-arginine biosynthesis (amino-acid biosynthesis) in Asticcacaulis biprosthecium C19.
